# protease mediated signaling via protease-activated receptor 3

Organism: Pan paniscus
Source: Rat Genome Database Pathway Ontology annotations
Evidence codes: ISO sequence orthology

Protease-activated receptor 3 (PAR3/F2RL2) is primarily a target of coagulation factor 2, thrombin, but other proteases can prompt or disarm it. PAR3 is thought to not signal autonomously and require heterodimerization with other PARs.

Genes annotated directly (2):
- F2 (coagulation factor II, thrombin): ISO PMID:27126649
- F2RL2 (coagulation factor II thrombin receptor like 2): ISO PMID:27126649

Identifier: PW:0002610
Parent terms: is a protease mediated signaling pathway
